One subsystem of EMBL GEMs Rhizobium lusitanum P1 7, a genome-scale metabolic model of Rhizobium lusitanum P1 7: 3 reactions and 4 genes.
The model file names no subsystems; reactions are grouped by the subsystem or pathway that their identifiers have in BiGG, VMH, KEGG or MetaCyc, so a group may be only a fragment of its pathway.

1. Acyl-CoA dehydrogenase (butanoyl-CoA), EC 1.3.99.2
   Crotonoyl-CoA + H+ + NADH → Butanoyl-CoA + NAD+  (cytosol)
   Genes: WP_004119965.1 or WP_037197621.1 or WP_092576685.1

2. Acyl-CoA dehydrogenase (hexanoyl-CoA), EC 1.3.1.44
   H+ + Trans-Hex-2-enoyl-CoA + NADH → Hexanoyl-CoA (n-C6:0CoA) + NAD+  (cytosol)
   Genes: WP_004119965.1 or WP_037197621.1 or WP_092576685.1

3. Fatty acid  CoA ligase  tetradecanoate
   ATP + CoA + Tetradecanoate (n-C14:0) → AMP + Diphosphate + Tetradecanoyl-CoA (n-C14:0CoA)  (cytosol)
   Genes: WP_051963301.1

Subsystem: Fatty Acid Degradation